AGORA2 Bacteroides cellulosilyticus ERR1022414: Fatty acid synthesis (part 2 of 2)
Organism: Bacteroides cellulosilyticus ERR1022414
102 reactions and 32 genes.

- 11-methyl-3-hydroxy-dodecanoyl-ACP → 11-methyl-trans-dodec-2-enoyl-ACP + H2O in the cytosol. 11-methyl-3-hydroxy-dodecanoyl-ACP hydro-lyase (EC 4.2.1.59), no gene assigned.
- 11-methyl-trans-dodec-2-enoyl-ACP + H+ + NADH → 11-methyl-dodecanoyl-ACP + NAD+ in the cytosol. 11-methyl-trans-dodec-2-enoyl-ACPNAD+ oxidoreductase (A-specific) (EC 1.3.1.9), encoded by ERR1022414.contigs.RAST.CDS.4903.
- 2-methylbutanoyl-ACP,2-methylbutyryl-ACP + H+ + Malonyl-[acyl-carrier protein] → 4-methyl-3-oxo-hexanoyl-ACP + acyl carrier protein + CO2 in the cytosol. 4-methyl-3-oxo-hexanoyl-ACPmalonyl-[acyl-carrier-protein] C-acyltransferase (decarboxylating) (EC 2.3.1.41), encoded by (ERR1022414.contigs.RAST.CDS.365 or ERR1022414.contigs.RAST.CDS.4830 or ERR1022414.contigs.RAST.CDS.4832) and (ERR1022414.contigs.RAST.CDS.359 or ERR1022414.contigs.RAST.CDS.348 or ERR1022414.contigs.RAST.CDS.2872 or ERR1022414.contigs.RAST.CDS.4588 or ERR1022414.contigs.RAST.CDS.1153 or ERR1022414.contigs.RAST.CDS.3633 or ERR1022414.contigs.RAST.CDS.4592).
- 4-methyl-3-oxo-hexanoyl-ACP + H+ + NADPH ⇌ 4-methyl-3-hydroxy-hexanoyl-ACP + NADP+ in the cytosol. 4-methyl-3-oxo-hexanoyl-ACPNADP+ oxidoreductase (EC 1.1.1.100), encoded by ERR1022414.contigs.RAST.CDS.349 or ERR1022414.contigs.RAST.CDS.3334 or ERR1022414.contigs.RAST.CDS.3502 or ERR1022414.contigs.RAST.CDS.2877 or ERR1022414.contigs.RAST.CDS.4591 or ERR1022414.contigs.RAST.CDS.355 or ERR1022414.contigs.RAST.CDS.4829 or ERR1022414.contigs.RAST.CDS.1271 or ERR1022414.contigs.RAST.CDS.2878 or ERR1022414.contigs.RAST.CDS.4383 or ERR1022414.contigs.RAST.CDS.356 or ERR1022414.contigs.RAST.CDS.4839.
- 4-methyl-3-hydroxy-hexanoyl-ACP → 4-methyl-trans-hex-2-enoyl-ACP + H2O in the cytosol. 4-methyl-3-hydroxy-hexanoyl-ACP hydro-lyase (EC 4.2.1.59), no gene assigned.
- 4-methyl-trans-hex-2-enoyl-ACP + H+ + NADH → 4-methyl-hexanoyl-ACP + NAD+ in the cytosol. 4-methyl-trans-hex-2-enoyl-ACPNAD+ oxidoreductase (A-specific) (EC 1.3.1.9), encoded by ERR1022414.contigs.RAST.CDS.4903.
- 4-methyl-hexanoyl-ACP + H+ + Malonyl-[acyl-carrier protein] → 6-methyl-3-oxo-octanoyl-ACP + acyl carrier protein + CO2 in the cytosol. 4-methyl-hexanoyl-ACPmalonyl-[acyl-carrier-protein] C-acyltransferase (decarboxylating) (EC 2.3.1.41), encoded by (ERR1022414.contigs.RAST.CDS.4832 or ERR1022414.contigs.RAST.CDS.4830 or ERR1022414.contigs.RAST.CDS.365) and (ERR1022414.contigs.RAST.CDS.359 or ERR1022414.contigs.RAST.CDS.348 or ERR1022414.contigs.RAST.CDS.4588 or ERR1022414.contigs.RAST.CDS.2872 or ERR1022414.contigs.RAST.CDS.4592 or ERR1022414.contigs.RAST.CDS.1153 or ERR1022414.contigs.RAST.CDS.3633).
- 6-methyl-3-oxo-octanoyl-ACP + H+ + NADPH ⇌ 6-methyl-3-hydroxy-octanoyl-ACP + NADP+ in the cytosol. 6-methyl-3-oxo-octanoyl-ACPNADP+ oxidoreductase (EC 1.1.1.100), encoded by ERR1022414.contigs.RAST.CDS.1271 or ERR1022414.contigs.RAST.CDS.2878 or ERR1022414.contigs.RAST.CDS.4829 or ERR1022414.contigs.RAST.CDS.355 or ERR1022414.contigs.RAST.CDS.356 or ERR1022414.contigs.RAST.CDS.4839 or ERR1022414.contigs.RAST.CDS.4383 or ERR1022414.contigs.RAST.CDS.3334 or ERR1022414.contigs.RAST.CDS.349 or ERR1022414.contigs.RAST.CDS.4591 or ERR1022414.contigs.RAST.CDS.2877 or ERR1022414.contigs.RAST.CDS.3502.
- 6-methyl-3-hydroxy-octanoyl-ACP → 6-methyl-trans-oct-2-enoyl-ACP + H2O in the cytosol. 6-methyl-3-hydroxy-octanoyl-ACP hydro-lyase (EC 4.2.1.59), no gene assigned.
- 6-methyl-trans-oct-2-enoyl-ACP + H+ + NADH → 6-methyl-octanoyl-ACP + NAD+ in the cytosol. 6-methyl-trans-oct-2-enoyl-ACPNAD+ oxidoreductase (A-specific) (EC 1.3.1.9), encoded by ERR1022414.contigs.RAST.CDS.4903.
- 6-methyl-octanoyl-ACP + H+ + Malonyl-[acyl-carrier protein] → 8-methyl-3-oxo-decanoyl-ACP + acyl carrier protein + CO2 in the cytosol. 6-methyl-octanoyl-ACPmalonyl-[acyl-carrier-protein] C-acyltransferase (decarboxylating) (EC 2.3.1.41), encoded by (ERR1022414.contigs.RAST.CDS.4588 or ERR1022414.contigs.RAST.CDS.2872 or ERR1022414.contigs.RAST.CDS.4592 or ERR1022414.contigs.RAST.CDS.1153 or ERR1022414.contigs.RAST.CDS.3633 or ERR1022414.contigs.RAST.CDS.359 or ERR1022414.contigs.RAST.CDS.348) and (ERR1022414.contigs.RAST.CDS.4832 or ERR1022414.contigs.RAST.CDS.4830 or ERR1022414.contigs.RAST.CDS.365).
- 8-methyl-3-oxo-decanoyl-ACP + H+ + NADPH ⇌ 8-methyl-3-hydroxy-decanoyl-ACP + NADP+ in the cytosol. 8-methyl-3-oxo-decanoyl-ACPNADP+ oxidoreductase (EC 1.1.1.100), encoded by ERR1022414.contigs.RAST.CDS.356 or ERR1022414.contigs.RAST.CDS.4839 or ERR1022414.contigs.RAST.CDS.4383 or ERR1022414.contigs.RAST.CDS.1271 or ERR1022414.contigs.RAST.CDS.2878 or ERR1022414.contigs.RAST.CDS.355 or ERR1022414.contigs.RAST.CDS.4829 or ERR1022414.contigs.RAST.CDS.2877 or ERR1022414.contigs.RAST.CDS.4591 or ERR1022414.contigs.RAST.CDS.3502 or ERR1022414.contigs.RAST.CDS.3334 or ERR1022414.contigs.RAST.CDS.349.
- 8-methyl-3-hydroxy-decanoyl-ACP → 8-methyl-trans-dec-2-enoyl-ACP + H2O in the cytosol. 8-methyl-3-hydroxy-decanoyl-ACP hydro-lyase (EC 4.2.1.59), no gene assigned.
- 8-methyl-trans-dec-2-enoyl-ACP + H+ + NADH → 8-methyl-decanoyl-ACP + NAD+ in the cytosol. 8-methyl-trans-dec-2-enoyl-ACPNAD+ oxidoreductase (A-specific) (EC 1.3.1.9), encoded by ERR1022414.contigs.RAST.CDS.4903.
- 8-methyl-decanoyl-ACP + H+ + Malonyl-[acyl-carrier protein] → 10-methyl-3-oxo-dodecanoyl-ACP + acyl carrier protein + CO2 in the cytosol. 8-methyl-decanoyl-ACPmalonyl-[acyl-carrier-protein] C-acyltransferase (decarboxylating) (EC 2.3.1.41), encoded by (ERR1022414.contigs.RAST.CDS.4830 or ERR1022414.contigs.RAST.CDS.4832 or ERR1022414.contigs.RAST.CDS.365) and (ERR1022414.contigs.RAST.CDS.4592 or ERR1022414.contigs.RAST.CDS.3633 or ERR1022414.contigs.RAST.CDS.1153 or ERR1022414.contigs.RAST.CDS.4588 or ERR1022414.contigs.RAST.CDS.2872 or ERR1022414.contigs.RAST.CDS.348 or ERR1022414.contigs.RAST.CDS.359).
- 10-methyl-3-oxo-dodecanoyl-ACP + H+ + NADPH ⇌ 10-methyl-3-hydroxy-dodecanoyl-ACP + NADP+ in the cytosol. 10-methyl-3-oxo-dodecanoyl-ACPNADP+ oxidoreductase (EC 1.1.1.100), encoded by ERR1022414.contigs.RAST.CDS.356 or ERR1022414.contigs.RAST.CDS.4839 or ERR1022414.contigs.RAST.CDS.4383 or ERR1022414.contigs.RAST.CDS.1271 or ERR1022414.contigs.RAST.CDS.2878 or ERR1022414.contigs.RAST.CDS.355 or ERR1022414.contigs.RAST.CDS.4829 or ERR1022414.contigs.RAST.CDS.4591 or ERR1022414.contigs.RAST.CDS.2877 or ERR1022414.contigs.RAST.CDS.3502 or ERR1022414.contigs.RAST.CDS.3334 or ERR1022414.contigs.RAST.CDS.349.
- 10-methyl-3-hydroxy-dodecanoyl-ACP → 10-methyl-trans-dodec-2-enoyl-ACP + H2O in the cytosol. 10-methyl-3-hydroxy-dodecanoyl-ACP hydro-lyase (EC 4.2.1.59), no gene assigned.
- 10-methyl-trans-dodec-2-enoyl-ACP + H+ + NADH → 10-methyl-dodecanoyl-ACP + NAD+ in the cytosol. 10-methyl-trans-dodec-2-enoyl-ACPNAD+ oxidoreductase (A-specific) (EC 1.3.1.9), encoded by ERR1022414.contigs.RAST.CDS.4903.
- 4-methyl-pentanoyl-ACP + H+ + Malonyl-[acyl-carrier protein] → 6-methyl-3-oxo-heptanoyl-ACP + acyl carrier protein + CO2 in the cytosol. 4-methyl-pentanoyl-ACPmalonyl-[acyl-carrier-protein] C-acyltransferase (decarboxylating) (EC 2.3.1.41), encoded by (ERR1022414.contigs.RAST.CDS.348 or ERR1022414.contigs.RAST.CDS.359 or ERR1022414.contigs.RAST.CDS.3633 or ERR1022414.contigs.RAST.CDS.1153 or ERR1022414.contigs.RAST.CDS.4592 or ERR1022414.contigs.RAST.CDS.2872 or ERR1022414.contigs.RAST.CDS.4588) and (ERR1022414.contigs.RAST.CDS.4830 or ERR1022414.contigs.RAST.CDS.4832 or ERR1022414.contigs.RAST.CDS.365).
- 6-methyl-3-oxo-heptanoyl-ACP + H+ + NADPH ⇌ 6-methyl-3-hydroxy-heptanoyl-ACP + NADP+ in the cytosol. 6-methyl-3-oxo-heptanoyl-ACPNADP+ oxidoreductase (EC 1.1.1.100), encoded by ERR1022414.contigs.RAST.CDS.356 or ERR1022414.contigs.RAST.CDS.4839 or ERR1022414.contigs.RAST.CDS.4383 or ERR1022414.contigs.RAST.CDS.1271 or ERR1022414.contigs.RAST.CDS.2878 or ERR1022414.contigs.RAST.CDS.355 or ERR1022414.contigs.RAST.CDS.4829 or ERR1022414.contigs.RAST.CDS.4591 or ERR1022414.contigs.RAST.CDS.2877 or ERR1022414.contigs.RAST.CDS.3502 or ERR1022414.contigs.RAST.CDS.3334 or ERR1022414.contigs.RAST.CDS.349.
- Butyryl-ACP (n-C4:0ACP) + H+ + Malonyl-[acyl-carrier protein] → 3-Oxohexanoyl-[acyl-carrier protein] + acyl carrier protein + CO2 in the cytosol. 3-oxoacyl-[acyl-carrier-protein] synthase (n-C6:0) (EC 2.3.1.41), encoded by ((ERR1022414.contigs.RAST.CDS.348 or ERR1022414.contigs.RAST.CDS.359 or ERR1022414.contigs.RAST.CDS.4592 or ERR1022414.contigs.RAST.CDS.3633 or ERR1022414.contigs.RAST.CDS.1153 or ERR1022414.contigs.RAST.CDS.2872 or ERR1022414.contigs.RAST.CDS.4588) and (ERR1022414.contigs.RAST.CDS.365 or ERR1022414.contigs.RAST.CDS.4832 or ERR1022414.contigs.RAST.CDS.4830)) or ERR1022414.contigs.RAST.CDS.4838.
- 3-Oxohexanoyl-[acyl-carrier protein] + H+ + NADPH ⇌ (R)-3-Hydroxyhexanoyl-[acyl-carrier protein] + NADP+ in the cytosol. 3-oxoacyl-[acyl-carrier-protein] reductase (n-C6:0) (EC 1.1.1.100), encoded by ERR1022414.contigs.RAST.CDS.1271 or ERR1022414.contigs.RAST.CDS.2878 or ERR1022414.contigs.RAST.CDS.355 or ERR1022414.contigs.RAST.CDS.4829 or ERR1022414.contigs.RAST.CDS.356 or ERR1022414.contigs.RAST.CDS.4839 or ERR1022414.contigs.RAST.CDS.4383 or ERR1022414.contigs.RAST.CDS.3334 or ERR1022414.contigs.RAST.CDS.349 or ERR1022414.contigs.RAST.CDS.2877 or ERR1022414.contigs.RAST.CDS.4591 or ERR1022414.contigs.RAST.CDS.3502.
- 6-methyl-heptanoyl-ACP + H+ + Malonyl-[acyl-carrier protein] → 8-methyl-3-oxo-nonanoyl-ACP + acyl carrier protein + CO2 in the cytosol. 6-methyl-heptanoyl-ACPmalonyl-[acyl-carrier-protein] C-acyltransferase (decarboxylating) (EC 2.3.1.41), encoded by (ERR1022414.contigs.RAST.CDS.365 or ERR1022414.contigs.RAST.CDS.4830 or ERR1022414.contigs.RAST.CDS.4832) and (ERR1022414.contigs.RAST.CDS.3633 or ERR1022414.contigs.RAST.CDS.1153 or ERR1022414.contigs.RAST.CDS.4592 or ERR1022414.contigs.RAST.CDS.2872 or ERR1022414.contigs.RAST.CDS.4588 or ERR1022414.contigs.RAST.CDS.348 or ERR1022414.contigs.RAST.CDS.359).
- 8-methyl-3-oxo-nonanoyl-ACP + H+ + NADPH ⇌ 8-methyl-3-hydroxy-nonanoyl-ACP + NADP+ in the cytosol. 8-methyl-3-oxo-nonanoyl-ACPNADP+ oxidoreductase (EC 1.1.1.100), encoded by ERR1022414.contigs.RAST.CDS.2877 or ERR1022414.contigs.RAST.CDS.4591 or ERR1022414.contigs.RAST.CDS.3502 or ERR1022414.contigs.RAST.CDS.3334 or ERR1022414.contigs.RAST.CDS.349 or ERR1022414.contigs.RAST.CDS.356 or ERR1022414.contigs.RAST.CDS.4839 or ERR1022414.contigs.RAST.CDS.4383 or ERR1022414.contigs.RAST.CDS.1271 or ERR1022414.contigs.RAST.CDS.2878 or ERR1022414.contigs.RAST.CDS.4829 or ERR1022414.contigs.RAST.CDS.355.
- H+ + Hexanoyl-ACP (n-C6:0ACP) + Malonyl-[acyl-carrier protein] → 3-Oxooctanoyl-[acyl-carrier protein] + acyl carrier protein + CO2 in the cytosol. 3-oxoacyl-[acyl-carrier-protein] synthase (n-C8:0) (EC 2.3.1.41), encoded by ((ERR1022414.contigs.RAST.CDS.4592 or ERR1022414.contigs.RAST.CDS.1153 or ERR1022414.contigs.RAST.CDS.3633 or ERR1022414.contigs.RAST.CDS.4588 or ERR1022414.contigs.RAST.CDS.2872 or ERR1022414.contigs.RAST.CDS.348 or ERR1022414.contigs.RAST.CDS.359) and (ERR1022414.contigs.RAST.CDS.4830 or ERR1022414.contigs.RAST.CDS.4832 or ERR1022414.contigs.RAST.CDS.365)) or ERR1022414.contigs.RAST.CDS.4838.
- 3-Oxooctanoyl-[acyl-carrier protein] + H+ + NADPH ⇌ (R)-3-Hydroxyoctanoyl-[acyl-carrier protein] + NADP+ in the cytosol. 3-oxoacyl-[acyl-carrier-protein] reductase (n-C8:0) (EC 1.1.1.100), encoded by ERR1022414.contigs.RAST.CDS.355 or ERR1022414.contigs.RAST.CDS.4829 or ERR1022414.contigs.RAST.CDS.1271 or ERR1022414.contigs.RAST.CDS.2878 or ERR1022414.contigs.RAST.CDS.4383 or ERR1022414.contigs.RAST.CDS.356 or ERR1022414.contigs.RAST.CDS.4839 or ERR1022414.contigs.RAST.CDS.349 or ERR1022414.contigs.RAST.CDS.3334 or ERR1022414.contigs.RAST.CDS.3502 or ERR1022414.contigs.RAST.CDS.2877 or ERR1022414.contigs.RAST.CDS.4591.
- 8-methyl-nonanoyl-ACP + H+ + Malonyl-[acyl-carrier protein] → 10-methyl-3-oxo-undecanoyl-ACP + acyl carrier protein + CO2 in the cytosol. 8-methyl-nonanoyl-ACPmalonyl-[acyl-carrier-protein] C-acyltransferase (decarboxylating) (EC 2.3.1.41), encoded by (ERR1022414.contigs.RAST.CDS.365 or ERR1022414.contigs.RAST.CDS.4832 or ERR1022414.contigs.RAST.CDS.4830) and (ERR1022414.contigs.RAST.CDS.4588 or ERR1022414.contigs.RAST.CDS.2872 or ERR1022414.contigs.RAST.CDS.4592 or ERR1022414.contigs.RAST.CDS.1153 or ERR1022414.contigs.RAST.CDS.3633 or ERR1022414.contigs.RAST.CDS.359 or ERR1022414.contigs.RAST.CDS.348).
- 10-methyl-3-oxo-undecanoyl-ACP + H+ + NADPH ⇌ 10-methyl-3-hydroxy-undecanoyl-ACP + NADP+ in the cytosol. 10-methyl-3-oxo-undecanoyl-ACPNADP+ oxidoreductase (EC 1.1.1.100), encoded by ERR1022414.contigs.RAST.CDS.3502 or ERR1022414.contigs.RAST.CDS.2877 or ERR1022414.contigs.RAST.CDS.4591 or ERR1022414.contigs.RAST.CDS.349 or ERR1022414.contigs.RAST.CDS.3334 or ERR1022414.contigs.RAST.CDS.4383 or ERR1022414.contigs.RAST.CDS.4839 or ERR1022414.contigs.RAST.CDS.356 or ERR1022414.contigs.RAST.CDS.4829 or ERR1022414.contigs.RAST.CDS.355 or ERR1022414.contigs.RAST.CDS.2878 or ERR1022414.contigs.RAST.CDS.1271.
- Acetyl-ACP + H+ + Malonyl-[acyl-carrier protein] → acyl carrier protein + Acetoacetyl-ACP + CO2 in the cytosol. beta-ketoacyl-ACP synthase (EC 2.3.1.41), encoded by ((ERR1022414.contigs.RAST.CDS.365 or ERR1022414.contigs.RAST.CDS.4830 or ERR1022414.contigs.RAST.CDS.4832) and (ERR1022414.contigs.RAST.CDS.4592 or ERR1022414.contigs.RAST.CDS.3633 or ERR1022414.contigs.RAST.CDS.1153 or ERR1022414.contigs.RAST.CDS.4588 or ERR1022414.contigs.RAST.CDS.2872 or ERR1022414.contigs.RAST.CDS.348 or ERR1022414.contigs.RAST.CDS.359)) or ERR1022414.contigs.RAST.CDS.4838.
- Acetoacetyl-ACP + H+ + NADPH ⇌ (3R)-3-Hydroxyacyl-[acyl-carrier protein] + NADP+ in the cytosol. 3-oxoacyl-[acyl-carrier-protein] reductase (n-C4:0) (EC 1.1.1.100), encoded by ERR1022414.contigs.RAST.CDS.1271 or ERR1022414.contigs.RAST.CDS.2878 or ERR1022414.contigs.RAST.CDS.355 or ERR1022414.contigs.RAST.CDS.4829 or ERR1022414.contigs.RAST.CDS.356 or ERR1022414.contigs.RAST.CDS.4839 or ERR1022414.contigs.RAST.CDS.4383 or ERR1022414.contigs.RAST.CDS.3334 or ERR1022414.contigs.RAST.CDS.349 or ERR1022414.contigs.RAST.CDS.4591 or ERR1022414.contigs.RAST.CDS.2877 or ERR1022414.contigs.RAST.CDS.3502.
- 10-methyl-trans-undec-2-enoyl-ACP + H+ + NADH → 10-methyl-undecanoyl-ACP + NAD+ in the cytosol. 10-methyl-trans-undec-2-enoyl-ACPNAD+ oxidoreductase (A-specific) (EC 1.3.1.9), encoded by ERR1022414.contigs.RAST.CDS.4903.
- H+ + NADH + trans-Dodec-2-enoyl-[acyl-carrier protein] → Dodecanoyl-ACP (n-C12:0ACP) + NAD+ in the cytosol. enoyl-[acyl-carrier-protein] reductase (NADH) (n-C12:0) (EC 1.3.1.9), encoded by ERR1022414.contigs.RAST.CDS.4903.
- 12-methyl-trans-tridec-2-enoyl-ACP + H+ + NADH → 12-methyl-tridecanoyl-ACP + NAD+ in the cytosol. 12-methyl-trans-tridec-2-enoyl-ACPNAD+ oxidoreductase (A-specific) (EC 1.3.1.9), encoded by ERR1022414.contigs.RAST.CDS.4903.
- H+ + NADH + trans-Tetradec-2-enoyl-[acyl-carrier protein] → Myristoyl-ACP (n-C14:0ACP) + NAD+ in the cytosol. enoyl-[acyl-carrier-protein] reductase (NADH) (n-C14:0) (EC 1.3.1.9), encoded by ERR1022414.contigs.RAST.CDS.4903.
- 14-methyl-trans-pentadec-2-enoyl-ACP + H+ + NADH → 14-methyl-pentadecanoyl-ACP + NAD+ in the cytosol. 14-methyl-trans-pentadec-2-enoyl-ACPNAD+ oxidoreductase (A-specific) (EC 1.3.1.9), encoded by ERR1022414.contigs.RAST.CDS.4903.
- H+ + NADH + trans-Hexadec-2-enoyl-[acyl-carrier protein] → NAD+ + Palmitoyl-ACP (n-C16:0ACP) in the cytosol. enoyl-[acyl-carrier-protein] reductase (NADH) (n-C16:0) (EC 1.3.1.9), encoded by ERR1022414.contigs.RAST.CDS.4903.
- H+ + NADH + trans-octadec-2-enoyl-[acyl-carrier protein] → NAD+ + Octadecanoyl-ACP (n-C18:0ACP) in the cytosol. enoyl-[acyl-carrier-protein] reductase (NADH) (n-C18:0) (EC 1.3.1.9), encoded by ERR1022414.contigs.RAST.CDS.4903.
- But-2-enoyl-[acyl-carrier protein] + H+ + NADH → Butyryl-ACP (n-C4:0ACP) + NAD+ in the cytosol. enoyl-[acyl-carrier-protein] reductase (NADH) (n-C4:0) (EC 1.3.1.9), encoded by ERR1022414.contigs.RAST.CDS.4903.
- 4-methyl-trans-pent-2-enoyl-ACP + H+ + NADH → 4-methyl-pentanoyl-ACP + NAD+ in the cytosol. 4-methyl-trans-pent-2-enoyl-ACPNAD+ oxidoreductase (A-specific) (EC 1.3.1.9), encoded by ERR1022414.contigs.RAST.CDS.4903.
- H+ + NADH + trans-Hex-2-enoyl-[acyl-carrier protein] → Hexanoyl-ACP (n-C6:0ACP) + NAD+ in the cytosol. enoyl-[acyl-carrier-protein] reductase (NADH) (n-C6:0) (EC 1.3.1.9), encoded by ERR1022414.contigs.RAST.CDS.4903.
- 6-methyl-trans-hept-2-enoyl-ACP + H+ + NADH → 6-methyl-heptanoyl-ACP + NAD+ in the cytosol. 6-methyl-trans-hept-2-enoyl-ACPNAD+ oxidoreductase (A-specific) (EC 1.3.1.9), encoded by ERR1022414.contigs.RAST.CDS.4903.
- H+ + NADH + trans-Oct-2-enoyl-[acyl-carrier protein] → NAD+ + Octanoyl-ACP (n-C8:0ACP) in the cytosol. enoyl-[acyl-carrier-protein] reductase (NADH) (n-C8:0) (EC 1.3.1.9), encoded by ERR1022414.contigs.RAST.CDS.4903.
- 8-methyl-trans-non-2-enoyl-ACP + H+ + NADH → 8-methyl-nonanoyl-ACP + NAD+ in the cytosol. 8-methyl-trans-non-2-enoyl-ACPNAD+ oxidoreductase (A-specific) (EC 1.3.1.9), encoded by ERR1022414.contigs.RAST.CDS.4903.
- ATP + CoA + tetradecanoate (n-C14:0) → AMP + Diphosphate + Tetradecanoyl-CoA (n-C14:0CoA) in the cytosol. Fatty-Acid- Coenzyme A Ligase (Tetradecanoate) (EC 6.2.1.3), encoded by ERR1022414.contigs.RAST.CDS.357 or ERR1022414.contigs.RAST.CDS.1853 or ERR1022414.contigs.RAST.CDS.2873 or ERR1022414.contigs.RAST.CDS.5123 or ERR1022414.contigs.RAST.CDS.2759 or ERR1022414.contigs.RAST.CDS.199 or ERR1022414.contigs.RAST.CDS.3713 or ERR1022414.contigs.RAST.CDS.2174.
- ATP + CoA + Hexadecanoate (n-C16:0) → AMP + Palmitoyl-CoA (n-C16:0CoA) + Diphosphate in the cytosol. C160 Fatty Acid Activation (EC 6.2.1.3), encoded by ERR1022414.contigs.RAST.CDS.2759 or ERR1022414.contigs.RAST.CDS.3713 or ERR1022414.contigs.RAST.CDS.2174 or ERR1022414.contigs.RAST.CDS.199 or ERR1022414.contigs.RAST.CDS.5123 or ERR1022414.contigs.RAST.CDS.2873 or ERR1022414.contigs.RAST.CDS.357 or ERR1022414.contigs.RAST.CDS.1853.
- ATP + CoA + Hexadecenoate (n-C16:1) ⇌ AMP + Hexadecenoyl-CoA (n-C16:1CoA) + Diphosphate in the cytosol. Fatty-Acid- Coenzyme A Ligase (Hexadecenoate), encoded by ERR1022414.contigs.RAST.CDS.2873 or ERR1022414.contigs.RAST.CDS.5123 or ERR1022414.contigs.RAST.CDS.357 or ERR1022414.contigs.RAST.CDS.1853 or ERR1022414.contigs.RAST.CDS.2759 or ERR1022414.contigs.RAST.CDS.3713 or ERR1022414.contigs.RAST.CDS.2174 or ERR1022414.contigs.RAST.CDS.199.
- ATP + CoA + octadecanoate (n-C18:0) → AMP + Diphosphate + Stearoyl-CoA (n-C18:0CoA) in the cytosol. C180 Fatty Acid Activation (EC 6.2.1.3), encoded by ERR1022414.contigs.RAST.CDS.2759 or ERR1022414.contigs.RAST.CDS.2174 or ERR1022414.contigs.RAST.CDS.3713 or ERR1022414.contigs.RAST.CDS.199 or ERR1022414.contigs.RAST.CDS.5123 or ERR1022414.contigs.RAST.CDS.2873 or ERR1022414.contigs.RAST.CDS.1853 or ERR1022414.contigs.RAST.CDS.357.
- ATP + CoA + octadecenoate (n-C18:1) → AMP + Octadecenoyl-CoA (n-C18:1CoA) + Diphosphate in the cytosol. C181 Fatty Acid Activation (EC 6.2.1.3), encoded by ERR1022414.contigs.RAST.CDS.199 or ERR1022414.contigs.RAST.CDS.3713 or ERR1022414.contigs.RAST.CDS.2174 or ERR1022414.contigs.RAST.CDS.2759 or ERR1022414.contigs.RAST.CDS.357 or ERR1022414.contigs.RAST.CDS.1853 or ERR1022414.contigs.RAST.CDS.5123 or ERR1022414.contigs.RAST.CDS.2873.
- ATP + CoA + Fatty acid (Anteiso-C15:0) ⇌ fa4coa,Anteiso-C15:0 CoA Anteisopentadecanoyl-CoA + AMP + Diphosphate in the cytosol. fatty-acid--CoA ligase (ANTEISO15) (EC 6.2.1.3), encoded by ERR1022414.contigs.RAST.CDS.199 or ERR1022414.contigs.RAST.CDS.3713 or ERR1022414.contigs.RAST.CDS.2174 or ERR1022414.contigs.RAST.CDS.2759 or ERR1022414.contigs.RAST.CDS.357 or ERR1022414.contigs.RAST.CDS.1853 or ERR1022414.contigs.RAST.CDS.5123 or ERR1022414.contigs.RAST.CDS.2873.
- ATP + CoA + Fatty acid (Anteiso-C17:0) ⇌ fa12coa,Anteiso-C17:0 CoA Anteisoheptadecanoyl-CoA + AMP + Diphosphate in the cytosol. fatty-acid--CoA ligase (ANTEISO17) (EC 6.2.1.3), encoded by ERR1022414.contigs.RAST.CDS.357 or ERR1022414.contigs.RAST.CDS.1853 or ERR1022414.contigs.RAST.CDS.5123 or ERR1022414.contigs.RAST.CDS.2873 or ERR1022414.contigs.RAST.CDS.2759 or ERR1022414.contigs.RAST.CDS.199 or ERR1022414.contigs.RAST.CDS.3713 or ERR1022414.contigs.RAST.CDS.2174.
- ATP + CoA + Fatty acid (Iso-C14:0) ⇌ AMP + fa1coa,Iso-C14:0 CoA Isotetradecanoyl-CoA + Diphosphate in the cytosol. fatty-acid--CoA ligase (ISO14) (EC 6.2.1.3), encoded by ERR1022414.contigs.RAST.CDS.1853 or ERR1022414.contigs.RAST.CDS.357 or ERR1022414.contigs.RAST.CDS.5123 or ERR1022414.contigs.RAST.CDS.2873 or ERR1022414.contigs.RAST.CDS.199 or ERR1022414.contigs.RAST.CDS.2174 or ERR1022414.contigs.RAST.CDS.3713 or ERR1022414.contigs.RAST.CDS.2759.
- ATP + CoA + Fatty acid (Iso-C15:0) ⇌ AMP + fa3coa,Iso-C15:0 CoA Isopentadecanoyl-CoA + Diphosphate in the cytosol. fatty-acid--CoA ligase (ISO15) (EC 6.2.1.3), encoded by ERR1022414.contigs.RAST.CDS.2759 or ERR1022414.contigs.RAST.CDS.199 or ERR1022414.contigs.RAST.CDS.3713 or ERR1022414.contigs.RAST.CDS.2174 or ERR1022414.contigs.RAST.CDS.357 or ERR1022414.contigs.RAST.CDS.1853 or ERR1022414.contigs.RAST.CDS.2873 or ERR1022414.contigs.RAST.CDS.5123.
- ATP + CoA + Fatty acid (iso-C16:0) ⇌ AMP + fa6coa,Iso-C16:0 CoA Isohexadecanoyl-CoA + Diphosphate in the cytosol. fatty-acid--CoA ligase (ISO16) (EC 6.2.1.3), encoded by ERR1022414.contigs.RAST.CDS.3713 or ERR1022414.contigs.RAST.CDS.2174 or ERR1022414.contigs.RAST.CDS.199 or ERR1022414.contigs.RAST.CDS.2759 or ERR1022414.contigs.RAST.CDS.2873 or ERR1022414.contigs.RAST.CDS.5123 or ERR1022414.contigs.RAST.CDS.357 or ERR1022414.contigs.RAST.CDS.1853.
- ATP + CoA + Fatty acid (Iso-C17:0) ⇌ AMP + fa11coa, Iso-C17:0 CoA Isoheptadecanoyl-CoA + Diphosphate in the cytosol. fatty-acid--CoA ligase (ISO17) (EC 6.2.1.3), encoded by ERR1022414.contigs.RAST.CDS.1853 or ERR1022414.contigs.RAST.CDS.357 or ERR1022414.contigs.RAST.CDS.2873 or ERR1022414.contigs.RAST.CDS.5123 or ERR1022414.contigs.RAST.CDS.199 or ERR1022414.contigs.RAST.CDS.2174 or ERR1022414.contigs.RAST.CDS.3713 or ERR1022414.contigs.RAST.CDS.2759.